Organism: Punica granatum
Source: MapMan bin assignment (PLAZA 5.0)

Genes assigned to this bin (11):
PGR044G1185, PGR119G2171, PGR119G1473, PGR031G1562, PGR119G0883, PGR044G1084, PGR004G2747, PGR044G1019, PGR090G0001, PGR090G0003, PGR031G3569

MapMan bin: Redox homeostasis > glutathione-based redox regulation > glutathione S-transferase activities > class phi glutathione S-transferase
Identifier: 10.3.3.4
Parent bin: Redox homeostasis > glutathione-based redox regulation > glutathione S-transferase activities
